L-lysine biosynthesis via DAP pathway in Rhodonellum psychrophilum GCM71 = DSM 17998

Class: Amino-acid biosynthesis. Proteins placed by automatic annotation (unreviewed entries).

Sub-pathway: (S)-tetrahydrodipicolinate from L-aspartate
Step 1 of 4: aspartate kinase (EC 2.7.2.4). Genes: P872_00645 (U5C2L4), P872_22495 (U5C498)
  L-aspartate + ATP = 4-phospho-L-aspartate + ADP [RHEA:23776]
Step 1 of 4: aspartate kinase (EC 2.7.2.4); homoserine dehydrogenase (EC 1.1.1.3). Genes: P872_21065 (U5BK16)
  L-aspartate + ATP = 4-phospho-L-aspartate + ADP [RHEA:23776]
  L-homoserine + NAD(+) = L-aspartate 4-semialdehyde + NADH + H(+) [RHEA:15757]
  L-homoserine + NADP(+) = L-aspartate 4-semialdehyde + NADPH + H(+) [RHEA:15761]
Step 2 of 4: aspartate-semialdehyde dehydrogenase (EC 1.2.1.11). Genes: asd (P872_06830, U5BN49)
  L-aspartate 4-semialdehyde + phosphate + NADP(+) = 4-phospho-L-aspartate + NADPH + H(+) [RHEA:24284]
Step 3 of 4: 4-hydroxy-tetrahydrodipicolinate synthase (EC 4.3.3.7). Genes: dapA (P872_08715, U5BND0)
  L-aspartate 4-semialdehyde + pyruvate = (2S,4S)-4-hydroxy-2,3,4,5-tetrahydrodipicolinate + H2O + H(+) [RHEA:34171]

Sub-pathway: DL-2,6-diaminopimelate from LL-2,6-diaminopimelate
Step 1 of 1: diaminopimelate epimerase (EC 5.1.1.7). Genes: dapF (P872_05445, U5C3Z0)
  (2S,6S)-2,6-diaminopimelate = meso-2,6-diaminopimelate [RHEA:15393]

Sub-pathway: L-lysine from DL-2,6-diaminopimelate
Step 1 of 1: diaminopimelate decarboxylase (EC 4.1.1.20). Genes: lysA (P872_02015, U5BTA3)
  meso-2,6-diaminopimelate + H(+) = L-lysine + CO2 [RHEA:15101]
